# Pantothenate and CoA biosynthesis - Crenobacter cavernae
KEGG pathway ccah00770
Organism: Crenobacter cavernae (Prokaryotes > Bacteria > Betaproteobacteria > Crenobacter)
The steps and any description are KEGG's general ones. This genome's genes are matched to them by orthology.
Class: Metabolism > Metabolism of cofactors and vitamins

[Coenzyme A biosynthesis, pantothenate => CoA (module M00120, complete in this genome)]
(1) Pantothenate => D-4'-Phosphopantothenate. ATP + Pantothenate <=> ADP + D-4'-Phosphopantothenate (R03018, EC 2.7.1.33). Catalysed by type III pantothenate kinase: DWG20_06330.
(2) D-4'-Phosphopantothenate => (R)-4'-Phosphopantothenoyl-L-cysteine. CTP + D-4'-Phosphopantothenate + L-Cysteine <=> CMP + Diphosphate + (R)-4'-Phosphopantothenoyl-L-cysteine (R04231, EC 6.3.2.5). Catalysed by phosphopantothenoylcysteine decarboxylase / phosphopantothenate---cysteine ligase: coaBC (DWG20_15690).
(3) (R)-4'-Phosphopantothenoyl-L-cysteine => Pantetheine 4'-phosphate. (R)-4'-Phosphopantothenoyl-L-cysteine <=> Pantetheine 4'-phosphate + CO2 (R03269, EC 4.1.1.36). Catalysed by phosphopantothenoylcysteine decarboxylase / phosphopantothenate---cysteine ligase: coaBC.
(4) Pantetheine 4'-phosphate <=> Dephospho-CoA. ATP + Pantetheine 4'-phosphate <=> Diphosphate + Dephospho-CoA (R03035, EC 2.7.7.3). Catalysed by pantetheine-phosphate adenylyltransferase: coaD (DWG20_08720).
(5) Dephospho-CoA => CoA. ATP + Dephospho-CoA <=> ADP + CoA (R00130, EC 2.7.1.24). Catalysed by dephospho-CoA kinase: DWG20_02545.

[Pantothenate biosynthesis, valine/L-aspartate => pantothenate (module M00119, partly present)]
(1) L-Valine <=> 3-Methyl-2-oxobutanoic acid. L-Valine + 2-Oxoglutarate <=> 3-Methyl-2-oxobutanoic acid + L-Glutamate (R01214, EC 2.6.1.42). Catalysed by branched-chain amino acid aminotransferase: DWG20_11535.
(2) 3-Methyl-2-oxobutanoic acid => 2-Dehydropantoate. 5,10-Methylenetetrahydrofolate + 3-Methyl-2-oxobutanoic acid + H2O <=> Tetrahydrofolate + 2-Dehydropantoate (R01226, EC 2.1.2.11). Catalysed by 3-methyl-2-oxobutanoate hydroxymethyltransferase: panB (DWG20_14275).
(3) 2-Dehydropantoate <=> (R)-Pantoate. Reaction R02472. No gene is listed for this step.
(4) New starting compound: L-Aspartate => beta-Alanine. L-Aspartate <=> beta-Alanine + CO2 (R00489, EC 4.1.1.11). Catalysed by aspartate 1-decarboxylase: DWG20_14265.
(5) (R)-Pantoate + beta-Alanine => Pantothenate. ATP + (R)-Pantoate + beta-Alanine <=> AMP + Diphosphate + Pantothenate (R02473, EC 6.3.2.1). Catalysed by pantoate--beta-alanine ligase: DWG20_14270.

[Further reactions]
  3-Aminopropanal => beta-Alanine. 3-Aminopropanal + NAD+ + H2O <=> beta-Alanine + NADH + H+ (R00904, EC 1.2.1.3). Catalysed by aldehyde dehydrogenase (NAD+): DWG20_01485.
  CoA + Apo-[acyl-carrier protein] => Acyl-carrier protein + Adenosine 3',5'-bisphosphate. CoA + Apo-[acyl-carrier protein] <=> Adenosine 3',5'-bisphosphate + Acyl-carrier protein (R01625, EC 2.7.8.7). Catalysed by holo-[acyl-carrier protein] synthase: DWG20_10960.
  Pyruvate => (S)-2-Acetolactate. (S)-2-Acetolactate + CO2 <=> 2 Pyruvate (R00226, EC 2.2.1.6). Catalysed by acetolactate synthase I/II/III large subunit: ilvB (DWG20_06655); acetolactate synthase I/III small subunit: DWG20_06660.
  (S)-2-Acetolactate => (R)-2,3-Dihydroxy-3-methylbutanoate. (R)-2,3-Dihydroxy-3-methylbutanoate + NADP+ <=> (S)-2-Acetolactate + NADPH + H+ (R04439, EC 1.1.1.86). Catalysed by ketol-acid reductoisomerase: DWG20_06665.
  (R)-2,3-Dihydroxy-3-methylbutanoate => 3-Methyl-2-oxobutanoic acid. (R)-2,3-Dihydroxy-3-methylbutanoate <=> 3-Methyl-2-oxobutanoic acid + H2O (R04441, EC 4.2.1.9). Catalysed by dihydroxy-acid dehydratase: DWG20_15470.
  5,6-Dihydrouracil => 3-Ureidopropionate. 5,6-Dihydrouracil + H2O <=> 3-Ureidopropionate (R02269, EC 3.5.2.2). Catalysed by dihydropyrimidinase: hydA (DWG20_15290).
  Pantetheine => Pantetheine 4'-phosphate. ATP + Pantetheine <=> ADP + Pantetheine 4'-phosphate (R02971, EC 2.7.1.33). Catalysed by type III pantothenate kinase: DWG20_06330.
  N-((R)-Pantothenoyl)-L-cysteine => (R)-4'-Phosphopantothenoyl-L-cysteine. ATP + N-((R)-Pantothenoyl)-L-cysteine <=> ADP + (R)-4'-Phosphopantothenoyl-L-cysteine (R04391, EC 2.7.1.33). Catalysed by type III pantothenate kinase: DWG20_06330.

[Modules complete in this genome]
  Valine/isoleucine biosynthesis, pyruvate => valine / 2-oxobutanoate => isoleucine (M00019)
  Coenzyme A biosynthesis, pantothenate => CoA (M00120)
